# Cellular respiration > oxidative phosphorylation > NADH dehydrogenase complex > non-core modules > alpha subcomplex > component NDUFA6

Organism: Pisum sativum
Source: MapMan bin assignment (PLAZA 5.0)

Genes assigned to this bin (1):
- Psat4g099920

Identifier: 2.4.1.4.1.5
Parent bin: Cellular respiration > oxidative phosphorylation > NADH dehydrogenase complex > non-core modules > alpha subcomplex
